Pathway: Virion - Bacteriophage lambda - Rahnella victoriana
KEGG pathway rvc03258
Organism: Rahnella victoriana (Prokaryotes > Bacteria > Enterobacteria > Rahnella)
Genes are placed on KEGG's reference pathway by orthology. The organism may not use every step.
Class: Genetic Information Processing > Information processing in viruses

Genes
* J9880_16310: phage tail protein [K26967]
* J9880_16320: phage tail protein [K26969]
